ADP-L-glycero-beta-D-manno-heptose biosynthesis in Aeromonas molluscorum 848

Class: Nucleotide-sugar biosynthesis. Proteins placed by automatic annotation (unreviewed entries).

Sub-pathway: ADP-L-glycero-beta-D-manno-heptose from D-glycero-beta-D-manno-heptose 7-phosphate
Step 1 of 4: D-glycero-beta-D-manno-heptose-7-phosphate kinase (EC 2.7.1.167); D-glycero-beta-D-manno-heptose 1-phosphate adenylyltransferase (EC 2.7.7.70). Genes: hldE (G113_04688, R1F935)
  D-glycero-beta-D-manno-heptose 7-phosphate + ATP = D-glycero-beta-D-manno-heptose 1,7-bisphosphate + ADP + H(+) [RHEA:27473]
  D-glycero-beta-D-manno-heptose 1-phosphate + ATP + H(+) = ADP-D-glycero-beta-D-manno-heptose + diphosphate [RHEA:27465]
Step 4 of 4: ADP-glyceromanno-heptose 6-epimerase (EC 5.1.3.20). Genes: hldD (G113_10654, R1H9M2)
  ADP-D-glycero-beta-D-manno-heptose = ADP-L-glycero-beta-D-manno-heptose [RHEA:17577]
